L-tyrosine biosynthesis in Alkalimonas amylolytica

Class: Amino-acid biosynthesis. Proteins placed by automatic annotation (unreviewed entries).

Other members. Genes: SAMN04488051_10167 (A0A1H3X2X9)
